Organism: Zostera marina
Source: ZmarinaCyc enzyme list, placed on PMN pathways by enzyme name (computationally predicted pathway/genome database)

Steps:
1. 4-aminobutanoate + 2-oxoglutarate => succinate semialdehyde + L-glutamate (EC 2.6.1.19)
   enzyme: 4-aminobutyrate aminotransferase, encoded by Zosma03g00050, Zosma07g02390
2. succinate semialdehyde + H2O + NAD+ => succinate + NADH + 2 H+ (EC 1.2.1.24)
   enzyme: succinate semialdehyde dehydrogenase (NAD+), encoded by Zosma05g19330, Zosma04g02720

Genes (4): Zosma03g00050, Zosma07g02390, Zosma05g19330, Zosma04g02720

Pathway name: 4-aminobutanoate degradation I

Identifier: PWY-6535
Synonyms: γ-amino-butyrate shunt; GABA degradation; 4-aminobutyrate degradation I; 4-aminobutanoic acid degradation I
Pathway class: 4-Aminobutanoate Degradation
Part of: GABA shunt II
Linked pathways: 4-aminobutanoate -> putrescine degradation I -> putrescine degradation II; succinate -> TCA cycle I (prokaryotic)
Evidence in the reference record: experimental

Summary (from the reference record of this pathway):
General Background 4-aminobutanoate (GABA) is the major inhibitory neurotransmitter in the mammalian brain. Recent findings suggest that GABA has a role as a signal molecule in plants as well [PMID 15003233]. In animals and plants GABA is produced by the cytosolic enzyme glutamate decarboxylase. The most common path for GABA degradation involves transamination to succinate semialdehyde, followed by oxidation to succinate. Diiferent variants of both enzymes are known. The amino-group acceptor for the transamination can be either 2-oxoglutarate (e.g. in mammalian brain [PMID 13044808]) or pyruvate (e.g. in the plant Arabidopsis thaliana ler ). Different variants of the second enzyme, succinate semialdehyde dehydrogenase, were shown to possess different cofactor requirement, for either NAD+, NADP+, or NAD(P)+. The action of glutamate decarboxylase, γ-aminobutyrate aminotransferase and succinate semialdehyde dehydrogenase, combined, defines a short pathway known as the "GABA shunt", since it can channel glutamate into the TCA cycle I (prokaryotic), bypassing two steps of that cycle. While there is no evidence for a special role for GABA in bacteria, the capabillity to degrade it exists in many strains. GABA is present in the environment as a product of plant and animal tissue decay, and many bacteria can synthesize GABA as an intermediate in the degradation of putrescine (see putrescine degradation). The first indication for a bacterial pathway for GABA degradation was found in Pseudomonas fluorescens [PMID 13654294, 13654295]. While some organisms, like Pseudomonas fluorescens, can grow on GABA as the sole carbon and nitrogen source, others, such as Bacillus subtilis, can grow on it only as a nitrogen source [PMID 8951816, 12123465]. About This Pathway This variant of the pathway includes a 2-oxoglutarate-dependent 4-aminobutyrate transaminase and an NAD+-dependent dehydrogenase. This combination of enzymes has been documented in bacteria and animals and in some plants. The transaminase found in animals and bacteria utilizes 2-oxoglutarate (e.g. in mammalian brain [PMID 13044808]). While this form of enzyme appears to be a minor form in plants, studies of ripening tomatoes have shown that in this plant 2-oxoglutarate-dependent activity is significantly higher (4200 times) than pyruvate-dependent activity [PMID 18713763]. Regarding the hydrogenase, NAD-specific variant have been studied from many bacteria, fungi, plants and animals [PMID 6995433, 18713763, 3190233].
